Organism: Rattus norvegicus
EC: 1.13.11.27
Copies in the complex: 2

Function:
Key enzyme in the degradation of tyrosine.

Reactions catalysed:
4-Hydroxyphenylpyruvic acid + Oxygen => Homogentisic acid + Carbon dioxide

Enzyme or complex: 4-hydroxyphenylpyruvate dioxygenase (Hpd, UniProt O88655)